# Cell cycle organisation > mitosis and meiosis > meiotic recombination > DNA strand exchange

Organism: Helianthus annuus
Source: MapMan bin assignment (PLAZA 5.0)

Cell cycle organisation > mitosis and meiosis > meiotic recombination > DNA strand exchange > recombinase (DMC1) (1):
- HanXRQChr03g0062511

Cell cycle organisation > mitosis and meiosis > meiotic recombination > DNA strand exchange > DMC1-recruitment protein (BRCA2) (1):
- HanXRQChr15g0486851

Cell cycle organisation > mitosis and meiosis > meiotic recombination > DNA strand exchange > RAD51c-XRCC3 accessory DSB repair heterodimer (2):
HanXRQChr05g0143031 HanXRQChr16g0532481

Cell cycle organisation > mitosis and meiosis > meiotic recombination > DNA strand exchange > RPA presynaptic filament assembly factor complex (11):
HanXRQChr12g0365421, HanXRQChr10g0319611, HanXRQChr05g0141981, HanXRQChr01g0020741, HanXRQChr17g0539191, HanXRQChr02g0044771, HanXRQChr03g0081181, HanXRQChr16g0517661, HanXRQChr05g0141991, HanXRQChr05g0142001, HanXRQChr05g0141971

Cell cycle organisation > mitosis and meiosis > meiotic recombination > DNA strand exchange > HOP2-MND1 presynaptic filament stabilization complex (3):
- HanXRQChr10g0319031
- HanXRQChr08g0214231
- HanXRQChr11g0335721

Identifier: 13.3.5.4
Parent bin: Cell cycle organisation > mitosis and meiosis > meiotic recombination
Child terms with annotated genes: Cell cycle organisation > mitosis and meiosis > meiotic recombination > DNA strand exchange > recombinase (DMC1) (1); Cell cycle organisation > mitosis and meiosis > meiotic recombination > DNA strand exchange > DMC1-recruitment protein (BRCA2) (1); Cell cycle organisation > mitosis and meiosis > meiotic recombination > DNA strand exchange > RAD51c-XRCC3 accessory DSB repair heterodimer (2); Cell cycle organisation > mitosis and meiosis > meiotic recombination > DNA strand exchange > RPA presynaptic filament assembly factor complex (11); Cell cycle organisation > mitosis and meiosis > meiotic recombination > DNA strand exchange > HOP2-MND1 presynaptic filament stabilization complex (3)
